Transferases: transferring nitrogenous groups (EC 2.6) in the metabolic network rhea_BACSU of Bacillus subtilis (strain 168)

- phosphoserine transaminase: 2-oxoglutarate + 4-(phosphooxy)-L-threonine <=> (R)-3-hydroxy-2-oxo-4-phosphooxybutanoate + L-glutamate [generic compartment 1]. Genes: serC. EC 2.6.1.52
- 3-dehydro-glucose-6-phosphate--glutamate transaminase: 3-dehydro-D-glucose 6-phosphate + H(+) + L-glutamate <=> 2-oxoglutarate + Kanosamine 6-phosphate [generic compartment 1]. Genes: ntdA. EC 2.6.1.104
- (S)-ureidoglycine--glyoxylate transaminase: N-carbamoyl-2-oxoglycine + glycine <=> glyoxylate + (S)-2-ureidoglycine [generic compartment 1]. Genes: pucG. EC 2.6.1.112
- L-glutamine--4-(methylsulfanyl)-2-oxobutanoate aminotransferase: 2-oxoglutaramate + L-methionine <=> 4-methylsulfanyl-2-oxobutanoate + L-glutamine [generic compartment 1]. Genes: mtnE. EC 2.6.1.117
- (S)-3-amino-2-methylpropionate transaminase: (S)-3-amino-2-methylpropanoate + 2-oxoglutarate <=> 2-methyl-3-oxopropanoate + L-glutamate [generic compartment 1]. Genes: gabT. EC 2.6.1.22
- ornithine aminotransferase: L-glutamate 5-semialdehyde + an L-alpha-amino acid <=> a 2-oxocarboxylate + L-ornithine [generic compartment 1]. Genes: rocD. EC 2.6.1.13
- lysine--8-amino-7-oxononanoate transaminase: (S)-2-amino-6-oxohexanoate + (7R,8S)-7,8-diammoniononanoate <=> L-lysine + (8S)-8-amino-7-oxononanoate [generic compartment 1]. Genes: bioK. EC 2.6.1.105
- glutamine--fructose-6-phosphate transaminase (isomerizing): beta-D-fructose 6-phosphate + L-glutamine <=> alpha-D-glucosamine 6-phosphate + L-glutamate [generic compartment 1]. Genes: glmS. EC 2.6.1.16
- phosphoserine transaminase: O-phospho-L-serine + 2-oxoglutarate <=> 3-phosphooxypyruvate + L-glutamate [generic compartment 1]. Genes: serC. EC 2.6.1.52
- branched-chain-amino-acid transaminase: (S)-3-methyl-2-oxopentanoate + L-glutamate <=> L-isoleucine + 2-oxoglutarate [generic compartment 1]. Genes: ilvE or ilvK. EC 2.6.1.42
- aspartate transaminase: L-aspartate + 2-oxoglutarate <=> oxaloacetate + L-glutamate [generic compartment 1]. Genes: aspB or yhdR. EC 2.6.1.1
- branched-chain-amino-acid transaminase: L-leucine + 2-oxoglutarate <=> 4-methyl-2-oxopentanoate + L-glutamate [generic compartment 1]. Genes: ilvE or ilvK. EC 2.6.1.42
- 4-aminobutyrate--2-oxoglutarate transaminase: 2-oxoglutarate + 4-aminobutanoate <=> succinate semialdehyde + L-glutamate [generic compartment 1]. Genes: gabT. EC 2.6.1.19
- acetylornithine transaminase: N-acetyl-L-glutamate 5-semialdehyde + L-glutamate <=> 2-oxoglutarate + N(2)-acetyl-L-ornithine [generic compartment 1]. Genes: argD. EC 2.6.1.11
- 2-oxoglutarate + N-acetyl-(2S,6S)-2,6-diaminopimelate <=> L-2-acetamido-6-oxoheptanedioate + L-glutamate [generic compartment 1]. Genes: dapX. EC 2.6.1.-
- aminodeoxychorismate synthase: 4-amino-4-deoxychorismate + L-glutamate <=> chorismate + L-glutamine [generic compartment 1]. Genes: pabA or pabB. EC 2.6.1.85
- D-amino-acid transaminase: D-alanine + 2-oxoglutarate <=> pyruvate + D-glutamate [generic compartment 1]. Genes: dat. EC 2.6.1.21
- histidinol-phosphate transaminase: 2-oxoglutarate + L-histidinol phosphate <=> 3-(imidazol-4-yl)-2-oxopropyl phosphate + L-glutamate [generic compartment 1]. Genes: hisC. EC 2.6.1.9
- branched-chain-amino-acid transaminase: L-valine + 2-oxoglutarate <=> 3-methyl-2-oxobutanoate + L-glutamate [generic compartment 1]. Genes: ilvE or ilvK. EC 2.6.1.42
